One subsystem of EMBL GEMs Methyloceanibacter caenitepidi Gela4, a genome-scale metabolic model of Methyloceanibacter caenitepidi Gela4: 3 reactions and 7 genes.
The model file names no subsystems; reactions are grouped by the subsystem or pathway that their identifiers have in BiGG, VMH, KEGG or MetaCyc, so a group may be only a fragment of its pathway.

reaction | equation | compartment | EC | gene rule | PMID
Glutamine synthetase | ATP + L-Glutamate + Ammonium -> ADP + L-Glutamine + H+ + Phosphate | cytosol | 6.3.1.2 | WP_045364752.1 or WP_045364758.1 or WP_045366677.1 or WP_045367942.1 | -
Glutaminase | L-Glutamine + H2O -> L-Glutamate + Ammonium | cytosol | 6.3.5.5 | WP_045366379.1 | -
Glutamate synthase (NADPH) | 2-Oxoglutarate + L-Glutamine + H+ + NADPH -> 2 L-Glutamate + NADP+ | cytosol | 1.4.1.13 | WP_045368754.1 and WP_082025813.1 | -

Subsystem: Glutamate metabolism